Organism: Methanosphaerula palustris E1-9c. Proteins placed by automatic annotation (unreviewed entries).

Member: dihydroneopterin aldolase (EC 4.1.2.25). Genes: mptD (Mpal_1889, B8GKP8)
  7,8-dihydroneopterin = 6-hydroxymethyl-7,8-dihydropterin + glycolaldehyde [RHEA:10540]
Member: 2-amino-4-hydroxy-6-hydroxymethyldihydropteridine diphosphokinase (EC 2.7.6.3). Genes: mptE (Mpal_0147, B8GIW7)
  6-hydroxymethyl-7,8-dihydropterin + ATP = (7,8-dihydropterin-6-yl)methyl diphosphate + AMP + H(+) [RHEA:11412]
Member: GTP cyclohydrolase IV (EC 3.5.4.39). Genes: mptA (Mpal_0083, B8GIC6)
  GTP + H2O = 7,8-dihydroneopterin 2',3'-cyclic phosphate + formate + diphosphate + H(+) [RHEA:25860]

Pathway: 5,6,7,8-tetrahydromethanopterin biosynthesis (cofactor biosynthesis) in Methanosphaerula palustris E1-9c.
